Pleural mesothelioma
Organism: Gallus gallus. WikiPathways WP5087.
This pathway was inferred from Homo sapiens pathway WP5087.gpml (WP5087_r20260827113600) with a 85.0% conversion rate.
Classified as: malignant pleural mesothelioma; mesothelial cell; altered autophagy pathway; mesothelial cell of pleura; disease pathway

Pleural mesothelioma (PM) is a rare type of cancer affecting the mesothelial cells of the lungs. 80% of the patients have been exposed to asbestos before being diagnosed, but only 5% of the people exposed to asbestos develop mesothelioma.  
Through a literature study and community workshop, several pathways have been identified to contribute to the development of the disease, which are captured in this PM pathway. Frequently mutated genes are highlighted in bold, where red nodes indicate tumor suppressor genes, and yellow indicates oncogenes. 
This pathway has been published in Frontiers in Oncology. 

Protein phosphorylation sites were added based on information from PhosphoSitePlus (R).

Steps of the pathway:
- (COL4A1, COL4A2, COL4A3, COL4A4, COL4A5, COL4A6) -> (COL4A1, COL4A2, COL4A3, COL4A4, COL4A5, COL4A6) (dashed line)
- (COL4A1, COL4A2, COL4A3, COL4A4, COL4A5, COL4A6) binds (ITGB1, PELO, ITGA2, ITGA3, ITGA4, ITGAV, ITGA6, ITGB2, ITGB3, ITGB4)
- FN1 -> FN1 (dashed line)
- FN1 binds (ITGB1, PELO, ITGA2, ITGA3, ITGA4, ITGAV, ITGA6, ITGB2, ITGB3, ITGB4)
- Ca²⁺ [endoplasmic reticulum] -> Ca²⁺
- Ca²⁺ -> Ca²⁺ [mitochondria]
- Ca²⁺ [mitochondria] -> [TCA cycle] [mitochondria]
- Ca²⁺ [mitochondria] -> CYCS [mitochondria] (PMID 28614305)
- CYCS [mitochondria] -> CYCS
- CYCS -> [Apoptosis]
- PDK1 -> (AKT1, AKT3, AKT2)
- PDK1 -> (RPS6KB1, RPS6KB2) (dashed line)
- (AKT1, AKT3, AKT2) -| FOXO1
- (AKT1, AKT3, AKT2) -> [PI3K-Akt signaling pathway]
- (AKT1, AKT3, AKT2) -> MDM2 (PMID 26358421)
- (AKT1, AKT3, AKT2) -> NFKB1 (PMID 26078352)
- (AKT1, AKT3, AKT2) -| (TSC1, TSC2)
- (AKT1, AKT3, AKT2) -| CDKN1A [nucleus] (PMID 27282309)
- FOXO1 -> Cell growth
- MDM2 -| P21 (PMID 26358421)
- MDM2 -> (AKT1, AKT3, AKT2) (PMID 26358421)
- MDM2 -> MDM2 [nucleus] (dashed line; PMID 26358421)
- P21 -> Growth arrest (PMID 26358421)
- MDM2 [nucleus] -| TP53 [nucleus] (PMID 26358421, 27282309)
- MDM2 [nucleus] -> HIF1A [nucleus] (PMID 26358421)
- TP53 [nucleus] drives transcription or translation of (PUMA, DR5, P21, BAX) (PMID 26358421)
- TP53 [nucleus] -| (BCL2, MCL1) (PMID 26358421)
- TP53 [nucleus] -> MDM2 [nucleus] (PMID 27282309)
- TP53 [nucleus] -> CDKN1A [nucleus] (PMID 27282309)
- (PUMA, DR5, P21, BAX) -> [Apoptosis] (PMID 26358421)
- (BCL2, MCL1) -| mitochondria (PMID 26358421)
- mitochondria -> [Apoptosis] (PMID 26358421)
- CDKN1A [nucleus] -| CCNE1 [nucleus] (PMID 27282309)
- CDKN1A [nucleus] -| CCND1 [nucleus] (PMID 27282309)
- (TSC1, TSC2) -> RHEB
- RHEB -> PRAS40:TELO2:TTI1:MLST8:DEPDC6:MTOR:RPTOR complex
- PRAS40:TELO2:TTI1:MLST8:DEPDC6:MTOR:RPTOR complex -> (RPS6KB1, RPS6KB2)
- PRAS40:TELO2:TTI1:MLST8:DEPDC6:MTOR:RPTOR complex -> EIF4EBP1 [nucleus]
- (RPS6KB1, RPS6KB2) -> RPS6 [nucleus]
- (RPS6KB1, RPS6KB2) -> EIF4B [nucleus]
- EIF4EBP1 [nucleus] -> EIF4G1 [nucleus]
- EIF4G1 [nucleus] -> Transcription [nucleus]
- (LAMA1, LAMC1, LAMA2, LAMA3, LAMA4, LAMA5, LAMB1, LAMB2, LAMB3, LAMC2, LAMC3) -> (LAMA1, LAMC1, LAMA2, LAMA3, LAMA4, LAMA5, LAMB1, LAMB2, LAMB3, LAMC2, LAMC3) (dashed line)
- (LAMA1, LAMC1, LAMA2, LAMA3, LAMA4, LAMA5, LAMB1, LAMB2, LAMB3, LAMC2, LAMC3) binds (ITGB1, PELO, ITGA2, ITGA3, ITGA4, ITGAV, ITGA6, ITGB2, ITGB3, ITGB4)
- DNA-damage [nucleus] -> ATM [nucleus] (PMID 27282309)
- DNA-damage [nucleus] -> TP53 [nucleus] (PMID 27282309)
- ATM [nucleus] -> BAP1 [nucleus] (PMID 27282309, 33462414)
- ATM [nucleus] -> TP53 [nucleus] (PMID 27282309)
- ATM [nucleus] -| MDM2 [nucleus] (PMID 27282309)
- BAP1 [nucleus] -> ITPR3 [endoplasmic reticulum] (Stabilisation of ITPR3 through deubiquitination; PMID 31283845, 28614305, 34226685, 33462414)
- BAP1 [nucleus] -> MCL1 [nucleus]
- BAP1 [nucleus] -> BCL2 [nucleus] (PMID 33462414)
- BAP1 [nucleus] -> BARD1 [nucleus] (PMID 27282309, 34226685, 23550303)
- BAP1 [nucleus] -| (DDIT3, ATF3) (PMID 33462414)
- BAP1 [nucleus] binds ASXL1 [nucleus] (PMID 23550303)
- BAP1 [nucleus] -> [Histone modifications] [nucleus] (PMID 34226685)
- BAP1 [nucleus] -> KDM6A [nucleus]
- BAP1 [nucleus] -> KMT2C [nucleus] (PMID 33462414)
- BAP1 [nucleus] -> HCFC1 [nucleus] (PMID 21484256, 33462414)
- BAP1 [nucleus] binds YY2:HCFC1 complex (PMID 23550303, 33462414)
- BAP1 [nucleus] binds OGT:HCFC1 complex (PMID 23550303, 33462414)
- BARD1 [nucleus] -> BARD1:BRCA1 complex (promoted by BRCA1 [nucleus])
- BARD1:BRCA1 complex -> [DNA repair] [nucleus]
- (DDIT3, ATF3) -> [Unfolded protein response] [nucleus]
- ASXL1 [nucleus] -> [Histone modifications] [nucleus] (PMID 23550303)
- KDM6A [nucleus] -> [Histone modifications] [nucleus]
- KMT2C [nucleus] -> [Histone modifications] [nucleus] (PMID 33462414)
- HCFC1 [nucleus] stimulates E2F1 [nucleus] (PMID 21484256)
- E2F1 [nucleus] -> [Cell cycle] [nucleus] (PMID 27282309)
- YY2:HCFC1 complex stimulates E2F1 [nucleus] (PMID 33462414)
- OGT:HCFC1 complex -> PPARGC1A [nucleus] (PMID 23550303)
- OGT:HCFC1 complex stimulates E2F1 [nucleus] (PMID 33462414)
- PPARGC1A [nucleus] -> [Gluconeogenesis] [nucleus] (PMID 23550303)
- (SETD2, SETD5, SETDB1) -> [Histone modifications] [nucleus] (PMID 31283845)
- HMGB1 [nucleus] -> HMGB1 (dashed line)
- HMGB1 [nucleus] -> HMGB1 [nucleus] (dashed line)
- HMGB1 -> RAGE
- RAGE -| PRAS40:TELO2:TTI1:MLST8:DEPDC6:MTOR:RPTOR complex
- PRAS40:TELO2:TTI1:MLST8:DEPDC6:MTOR:RPTOR complex -> (ATG13, ULK1, RB1CC1)
- (ATG13, ULK1, RB1CC1) -> BECN1
- BECN1 -> [Autophagy]
- HMGB1 [nucleus] -> BECN1
- (EFNA1, FGF1, FGF11, FGF10, EFNA2, EGF, FGF12, CSF1, ANGPT4, ANGPT2, ANGPT1, VEGFA, EFNA3, EFNA4, EFNA5, FGF14, FGF5, FGF19, FGF17, FGF18, FGF2, FGF3, FGF4, FGF6, FGF7, FGF8, FGF9, VEGFD, HGF, IGF-I, IGF2, INS, KITLG, FLT3LG, VEGFC, VEGFB, PDGFB, PGF, PDGFA, NGF, PDGFC, FGF21, FGF23, FGF22, PDGFD, FGF20, FGF13, NTF3, NTF4, BDNF, TGFA) binds (FGFR2, KDR, INSR, FGFR3, IGF1R, KIT, FGFR1, EPHA2, EGFR, CSF1R, FGFR4, FLT1, FLT4, NGFR, MET, PDGFRA, PDGFRB, TEK, FLT3, NTRK1, NTRK2)
- glucose -> glucose (dashed line)
- RBBP4:SUZ12:EED:EZH2 complex -> [Histone modifications] [nucleus] (PMID 30642555)
- MDM4 [nucleus] -| TP53 [nucleus]
- Tryptophan -> Tryptophan (dashed line)
- Tryptophan => Kynurenine (catalysed by IDO1)
- ULK2 -| PRAS40:TELO2:TTI1:MLST8:DEPDC6:MTOR:RPTOR complex
- CUL1 [nucleus] -| CCNE1:CDK2 complex (PMID 27282309)
- GABPA -> TERT [nucleus] (PMID 32768523)
- TERT [nucleus] -> Metastasis Angiogenesis DNA methylation Genetic aberrations Cell survival & growth Replicative immortality [nucleus] (PMID 31285550)
- (MYC, MAX, MAD1L1) -> TERT [nucleus] (PMID 31285550)
- CDKN2B [nucleus] drives transcription or translation of CDKN2B [nucleus]
- CDKN2B [nucleus] -| MDM2 [nucleus] (PMID 27282309)
- CDKN2B [nucleus] -| CDK4:CCND1 complex (PMID 27282309)
- RING1:PHC1:BMI1:RNF2 complex -> [Histone modifications] [nucleus]
- Arginine -> Arginine (dashed line)
- NFKB1 -> TERT [nucleus] (PMID 33232793)
- (SP1, STAT1, FABP4) -> TERT [nucleus] (PMID 33329574)
- PTK2:SRC complex -> (PIK3CA, PIK3CB, PIK3CD, PIK3CG) (PMID 32882916)
- PTK2:SRC complex -> H-RAS (PMID 32882916)
- H-RAS -> H-RAS
- MAP2K1 -> MAPK3 (PMID 23395095)
- MAPK3 -> c-fos (PMID 23395095)
- MAPK3 -> fra-1 [nucleus] (PMID 23395095)
- fra-1 [nucleus] -> AP-1 dependent genes/Repair genes [nucleus] (PMID 23395095)
- (TGFB1, CXCL12, IL6, FGF2) -> Cancer-associated fibroblasts (dashed line; PMID 31867277)
- Cancer-associated fibroblasts -> (PDGFA, PDGFB, PDGFC, PDGFD) (PMID 31867277)
- Cancer-associated fibroblasts -> (CCL2, TGFB1, IL6) (PMID 31867277, 34073720)
- Cancer-associated fibroblasts -> (VEGFA, VEGFB, VEGFC, VEGFD) (PMID 31867277)
- Cancer-associated fibroblasts -> HGF (PMID 31867277)
- Cancer-associated fibroblasts -> NOV (PMID 34073720)
- (PDGFA, PDGFB, PDGFC, PDGFD) binds (PDGFRA, PDGFRB) (PMID 31867277)
- (VEGFA, VEGFB, VEGFC, VEGFD) -> [Angiogenesis] (PMID 31867277)
- HGF binds MET (PMID 31867277)
- (CTBP1, CTBP2) -| (TCF7L1, TCF7, LEF1, TCF7L2, CTNNB1) (PMID 15686623)
- (TCF7L1, TCF7, LEF1, TCF7L2, CTNNB1) drives transcription or translation of (PLAU, CCND1, JUN, CCND3, FOSL1, MYC, CCND2) (PMID 15686623)
- (PLAU, CCND1, JUN, CCND3, FOSL1, MYC, CCND2) -> Cell growth, differentiation [nucleus]
- GTP:H-RAS complex -> RAF1 (PMID 23395095)
- RAF1 -> (MAP2K1, MAP2K2) (PMID 23395095)
- (MAP2K1, MAP2K2) -> (ERK1, MAPK3) (PMID 23395095, 32882916)
- (ERK1, MAPK3) -> MNK; RSK (RPS6KA1, RPS6KA5, MKNK1, MKNK2, RPS6KA3, RPS6KB1, RPS6KB2)
- (ERK1, MAPK3) -> CCND1 [nucleus] (PMID 32882916)
- MNK; RSK (RPS6KA1, RPS6KA5, MKNK1, MKNK2, RPS6KA3, RPS6KB1, RPS6KB2) -> Transcription [nucleus]
- (VEGFA, VEGFB, VEGFC, VEGFD) -> (VEGFA, VEGFB, VEGFC, VEGFD) (dashed line; PMID 28740119)
- EGFR -> (PIK3CA, PIK3CB, PIK3CD, PIK3CG)
- EGFR -> H-RAS
- EGFR -> JAK1
- JAK1 -> STAT1 (PMID 26078352)
- STAT1 -> Cell survival (PMID 26078352)
- PRKAB2:PRKAB1:PRKAA2:PRKAG1:PRKAA1:PRKAG2:PRKAG3 complex -| YAP1:WWTR1 complex (PMID 29565815)
- YAP1:WWTR1 complex binds (TEAD1, TEAD2, TEAD3, TEAD4)
- (TEAD1, TEAD2, TEAD3, TEAD4) -> (PLCB4, CCND1, FOXM1, NOV) (PMID 29565815)
- (PLCB4, CCND1, FOXM1, NOV) -> Tumorigenesis & Proliferation [nucleus]
- VGLL4 [nucleus] -| (TEAD1, TEAD2, TEAD3, TEAD4) (PMID 29565815)
- (CSF1, CCL2, IL10, CCL4, CXCL5, CXCL12, TGFB1, IL34) -> Tumor-associated macrophages (dashed line)
- Tumor-associated macrophages -> Collagenolysis
- Tumor-associated macrophages -> Phagocytosis
- Tumor-associated macrophages -> (IL10, prostaglandin E2) (dashed line)
- Collagenolysis -> Collagenolysis
- Phagocytosis -> Phagocytosis
- (IL10, prostaglandin E2) -> T-Lymphocytes (dashed line)
- CTNNB1 -> (TCF7L1, TCF7, LEF1, TCF7L2, CTNNB1) (inhibited by CHD8 [nucleus], SOX17 [nucleus]; dashed line; PMID 15686623)
- CTNNB1 -> CTNNB1 {P at Ser37, P at Ser33, P at Thr41} (catalysed by GSK3B; PMID 15686623)
- CTNNB1 {P at Ser37, P at Ser33, P at Thr41} -> [Wnt signaling] (dashed line)
- CTNNB1 {P at Ser37, P at Ser33, P at Thr41} -> CTNNB1 {P at Ser37, Ub, P at Thr41, P at Ser33} (PMID 15686623)
- CTNNB1 {P at Ser37, Ub, P at Thr41, P at Ser33} -> [26S Proteasome Degradation]
- (ACTA2, ACTA1, ACTB, ACTC1, ACTG1, ACTG2) -| LATS1:LATS2 complex (PMID 29565815)
- LATS1:LATS2 complex -| YAP1:WWTR1 complex (promoted by NF2; PMID 30101371)
- LATS1:LATS2 complex -> 2xYWHAB:YAP1:WWTR1 complex
- 2xYWHAB:YAP1:WWTR1 complex -> Degradation (inhibited by CDK7; PMID 32882916)
- (CCL5, CD47) -> Tumor-associated macrophages (dashed line)
- (PD-L1, LGALS9, CXCL10, CXCL5, CXCL12, TGFB1) -> T-Lymphocytes (dashed line)
- (MINK1, TNIK, MAP4K1, MAP4K2, MAP4K4, MAP4K3) -> LATS1:LATS2 complex
- (MINK1, TNIK, MAP4K1, MAP4K2, MAP4K4, MAP4K3) -> STK38L:NDRG1 complex
- MST1 -> LATS1:LATS2 complex (PMID 32882916)
- AMOT -> SAV1:MST1:STK3 complex (dashed line)
- SAV1:MST1:STK3 complex -> STK38L:NDRG1 complex
- SAV1:MST1:STK3 complex -| LIN28B (PMID 29565815)
- LIN28B -| let-7 RNA (PMID 29565815)
- let-7 RNA -| (MYC, H-RAS) (PMID 29565815)
- CXXC4 -| (DVL3, DVL2, DVL1) (PMID 15686623)
- (DVL3, DVL2, DVL1) -| (GSK3B, APC, AXIN1) (PMID 15686623)
- WWC1 -> SAV1:MST1:STK3 complex
- (CSF2, VEGFA, VEGFB, VEGFC, VEGFD, CXCL5, CXCL1, IL6, CXCL12, CSF3) -> Myeloid-Derived Suppressor Cells (dashed line)
- Myeloid-Derived Suppressor Cells -> (PD-L1, ROS) (dashed line)
- (PD-L1, ROS) -> T-Lymphocytes (dashed line)
- SENP2 -| (DVL3, DVL2, DVL1) (PMID 15686623)
- AJUBA -| SAV1:MST1:STK3 complex
- CASP18 -> IL1B
- CASP18 -> HMGB1
- IL1B -> IL1B (dashed line)
- IL1B -> Other chemokines/ cytokines
- Other chemokines/ cytokines -> Chronic inflammation, proliferation, angiogenesis, resistance to apoptosis
- Chronic inflammation, proliferation, angiogenesis, resistance to apoptosis -> MM
- MM -> MM (promoted by TAMs)
- HMGB1 -> Chronic inflammation, proliferation, angiogenesis, resistance to apoptosis
- (RASSF1, RASSF4, RASSF3, RASSF2, RASSF7, RASSF6, RASSF5) -> SAV1:MST1:STK3 complex (PMID 24607545, 28327630)
- (ROS, RNS) -> MAP2K5 (PMID 23395095)
- (ROS, RNS) -> NLRP3
- MAP2K5 -> ERK5 (PMID 23395095)
- ERK5 -> JUN [nucleus] (PMID 23395095)
- NLRP3 -> IL1B
- IL1B -> IL1B
- Chemokines, Cytokines, Pro-angiogenic factors -> Chemokines, Cytokines, Pro-angiogenic factors (dashed line)
- Chemokines, Cytokines, Pro-angiogenic factors -> Chronic inflammation, proliferation, angiogenesis, resistance to apoptosis
- KREMEN1 -| (LRP5, LRP6) (PMID 15686623)
- CD44 -| NF2 (PMID 30073421)
- NF2 -| PRAS40:TELO2:TTI1:MLST8:DEPDC6:MTOR:RPTOR complex (PMID 27282309)
- NF2 -> SAV1:MST1:STK3 complex
- Integrins -> (MMP9, MMP2) (PMID 26078352)
- Integrins -> (PDGFA, VEGFA, PIGF) (PMID 26078352)
- Integrins => RNS (PMID 26078352)
- (MMP9, MMP2) -> [Cell migration] (PMID 26078352)
- (PDGFA, VEGFA, PIGF) -> [Angiogenesis] (PMID 26078352)
- Inflammatory cytokines, cellular stresses -> MEKK; ASK; MLK (MAP3K5, MAP3K9, MAP3K1, MAP3K2, MAP3K3, MAP3K4, MAP3K6, MAP3K10, MAP3K11)
- Inflammatory cytokines, cellular stresses -> [MAPK signaling pathway]
- MEKK; ASK; MLK (MAP3K5, MAP3K9, MAP3K1, MAP3K2, MAP3K3, MAP3K4, MAP3K6, MAP3K10, MAP3K11) -> (MAP2K6, MAP2K3)
- MEKK; ASK; MLK (MAP3K5, MAP3K9, MAP3K1, MAP3K2, MAP3K3, MAP3K4, MAP3K6, MAP3K10, MAP3K11) -> (MAP2K4, MAP2K7)
- (MAP2K6, MAP2K3) -> MAPK14
- MAPK14 -> (MEF2D, ATF2, STAT1, CREB1, RPS6KA5, ELK1, MAX, HMGN1, DDIT3, MYC) (dashed line)
- MAPK14 -> MNK; MK (MKNK1, MAPKAPK2, MKNK2) (dashed line)
- (MAP2K4, MAP2K7) -> (MAPK8, MAPK9, MAPK10)
- (MAPK8, MAPK9, MAPK10) -> MAPKAPK2 [nucleus] (dashed line)
- (CDH5, CDH1, CDH10, CDH17, CDH9, CDH16, CDH6, CDH13, CDH20, CDH2, CDH19, CDH22, CDH8, CDH24, CDH18, CDH12, CDH7, CDH15, CDH11, CDH3, CDH4) -> NF2
- HGF binds MET (PMID 12612292)
- MET stimulates MMP3 (PMID 12612292)
- MET stimulates MMP9 (PMID 12612292)
- AREG binds EGFR (PMID 12612292)
- EGFR stimulates MMP3 (PMID 12612292)
- EGFR stimulates MMP9 (PMID 12612292)
- (DKK2, DKK4, DKK1) -| (LRP5, LRP6) (PMID 15686623)
- SOST -| (LRP5, LRP6) (PMID 15686623)
- IGF2 binds IGF1R (PMID 12612292)
- IGF1R stimulates MMP3 (PMID 12612292)
- IGF1R stimulates MMP9 (PMID 12612292)
- IGF-I binds IGF1R (PMID 12612292)
- BTC binds EGFR (PMID 12612292)
- KITLG binds KIT (PMID 12612292)
- KIT stimulates MMP3 (PMID 12612292)
- WIF1 -| Frizzled Ligands (WNT3A, WNT7A, WNT11, WNT1, WNT5B, WNT2, WNT2B, WNT6, WNT5A, WNT16, WNT4, WNT3, WNT10B, WNT7B, WNT10A) (PMID 15686623)
- Frizzled Ligands (WNT3A, WNT7A, WNT11, WNT1, WNT5B, WNT2, WNT2B, WNT6, WNT5A, WNT16, WNT4, WNT3, WNT10B, WNT7B, WNT10A) -> (FZD3, FZD8, FZD10, FZD7, SFRP4, FZD1, FZD6, FZD5, FZD9, FZD2) (inhibited by SERPINF1, (SFRP1, SFRP2, SFRP4, SFRP5); PMID 15686623)
- (FZD3, FZD8, FZD10, FZD7, SFRP4, FZD1, FZD6, FZD5, FZD9, FZD2) -> (DVL3, DVL2, DVL1) (inhibited by YWHAB:WWTR1 complex; PMID 15686623)
- FGF1 binds (FGFR1, FGFR2, FGFR3, FGFR4) (PMID 24780002)
- (FGFR1, FGFR2, FGFR3, FGFR4) stimulates MMP3 (PMID 12612292)
- (FGFR1, FGFR2, FGFR3, FGFR4) stimulates MMP9 (PMID 12612292)
- FGF2 binds (FGFR1, FGFR2, FGFR3, FGFR4) (PMID 24780002)
- HBEGF binds EGFR (PMID 12612292)
- TGFA binds EGFR (PMID 12612292)
- Stiff and fibronectin rich ECM -> (ITGB1, PELO, ITGA2, ITGA3, ITGA4, ITGAV, ITGA6)
- (ITGB1, PELO, ITGA2, ITGA3, ITGA4, ITGAV, ITGA6) -> SRC [nucleus] (inhibited by (CTNNA1, CTNNA2, CTNNA3); PMID 30101371)
- (ITGB1, PELO, ITGA2, ITGA3, ITGA4, ITGAV, ITGA6) -> (PAK1, PAK2, PAK3, PAK4, PAK5, PAK6) (PMID 30101371)
- (ITGB1, PELO, ITGA2, ITGA3, ITGA4, ITGAV, ITGA6) -> (MAPK8, MAPK9, MAPK10) (PMID 30101371)
- SRC [nucleus] -> YAP1:WWTR1 complex (PMID 30101371)
- (PAK1, PAK2, PAK3, PAK4, PAK5, PAK6) -| NF2 (PMID 30101371)
- (MAPK8, MAPK9, MAPK10) -> LIMD1
- LIMD1 -| LATS1:LATS2 complex (PMID 30101371)
- NOTUM -| Frizzled Ligands (WNT3A, WNT7A, WNT11, WNT1, WNT5B, WNT2, WNT2B, WNT6, WNT5A, WNT16, WNT4, WNT3, WNT10B, WNT7B, WNT10A) (PMID 15686623)
- PORCN -> Frizzled Ligands (WNT3A, WNT7A, WNT11, WNT1, WNT5B, WNT2, WNT2B, WNT6, WNT5A, WNT16, WNT4, WNT3, WNT10B, WNT7B, WNT10A) (PMID 15686623)
- EGF binds EGFR (PMID 12612292)
- CER1 -| Frizzled Ligands (WNT3A, WNT7A, WNT11, WNT1, WNT5B, WNT2, WNT2B, WNT6, WNT5A, WNT16, WNT4, WNT3, WNT10B, WNT7B, WNT10A) (PMID 15686623)
- PIP3 -> (AKT1, AKT3, AKT2)
- PIP3 -> PIP2 (inhibited by PTEN)
- PIP2 -> PIP3 (catalysed by (PIK3CA, PIK3CB, PIK3CD, PIK3CG))
- E2F1:PRB1 complex -> PRB1 [nucleus] (promoted by CCNE1:CDK2 complex, CDK4:CCND1 complex; PMID 27282309)
- PRB1 [nucleus] -> E2F1:PRB1 complex (PMID 27282309)

Also drawn, without a connecting line: (BAX, BAK1); (FRAT1, FRAT2); (CSNK1A1, CSNK1A1L); MCU [mitochondria]; SLC2A1; SHC1; GRB2; SOS1; BTRC; CSNK1E; MMP2; MMP14

Gene products (395): TCF7L1, TCF7, YWHAB, ASXL1, NOV, TGFB1, RBBP4, MAPK8, MYC, PLCB4, KDM6A, PORCN, CSF2, SUZ12, RASSF1, DKK2, AREG, ITGB1, BARD1, PELO, CXCL12, PHC1, TGFA, SOST, PDGFRA, BTC, KMT2C, ACTA2, FGF2, BAG2, RASSF3, ITPR3, EED, IGF-I, VGLL4, CYCS, CCND1, FGF1, MCU, HGF, LAMA1, WIF1, LGALS9, VEGFA, RASSF2, EZH2, CER1, RASSF7, RAF1, ACTA1, FN1, IGF1R, ATF3, COL4A1, PPARGC1A, NOTUM, DKK4, BMI1, IL6, FOXM1, DKK1, LAMC1, MDM4, SERPINF1, SPARC, ACTB, CSF1, LIMD1, RASSF6, FGFR1, SLC2A1, IL10, CTNNA1, CD44, MET, RASSF5, LIN28B, YY2, KITLG, RNF2, HBEGF, KIT, EGFR, BRCA1, TP53, BCL2, CDKN2B, CCNE1, HIF1A, MCL1, MMP9, CDK7, PDK1, MAP3K5, NF2, H-RAS, NFKB1, MAP2K5, GRB2, TSC1, CUL1, ATM, STAT1, SP1, MAPK14, SHC1, SAV1, MAPK3, LATS1, ATG13, JAK1, CDKN1A, CDK2, SETD2, ULK2, HMGB1, MMP2, MAP2K4, E2F1, LATS2, PDGFA, BTRC, MAX, WWC1, GABPA, IL1B, FOXO1, MST1, EIF4G1, JUN, NLRP3, PTK2, RHEB, MDM2, SETD5, RPS6KA1, MAP2K1, MAP3K9, PIGF, TEAD1, TSC2, CASP18, AMOT, EIF4EBP1, SRC, BAP1, PTEN, ERK5, MAP2K6, TERT, BECN1, BAK1, ULK1, SETDB1, MAD1L1, SOS1, FABP4, RB1CC1, MKNK1, MAPKAPK2, YAP1, WWTR1, P21, TELO2, TTI1, MLST8, DEPDC6, MTOR, PAK1, PAK2, PAK3, PAK4, PAK5, PAK6, VEGFC, VEGFD, PDGFB, PDGFC, PDGFD, MMP3, MMP14, EGF, FGFR2, FGFR3, FGFR4, IGF2, PDGFRB, COL4A2, COL4A3, COL4A4, COL4A5, COL4A6, LAMA2, LAMA3, LAMA4, LAMA5, LAMB1, LAMB2, LAMB3, LAMC2, LAMC3, ITGA2, ITGA3, ITGA4, ITGAV, ITGA6, ITGB2, ITGB3, ITGB4, CCL4, SLC7A5, IL34, CSF3, CDH5, CDH1, CDH10, CDH17, CDH9, CDH6, CDH13, CDH20, CDH2, CDH19, CDH22, CDH8, CDH18, CDH12, CDH7, CDH15, CDH11, CDH3, CDH4, PRKAB2, PRKAB1, PRKAA2, PRKAG1, PRKAA1, PRKAG2, PRKAG3, KDR, INSR, EPHA2, CSF1R, FLT1, FLT4, NGFR, TEK, FLT3, NTRK1, NTRK2, MOB1A, FGF11, FGF10, EFNA2, FGF12, ANGPT4, ANGPT2, ANGPT1, EFNA3, EFNA5, FGF14, FGF5, FGF19, FGF18, FGF3, FGF4, FGF6, FGF7, FGF8, FGF9, INS, PGF, NGF, FGF23, FGF22, FGF20, FGF13, NTF3, BDNF, CCL5, CD47, ACTC1, ACTG1, ACTG2, CTNNA2, CTNNA3, MOB1B, TEAD3, TEAD4, STK3, MAPK9, MAPK10, TNIK, MAP4K1, MAP4K4, MAP4K3, STK38L, NDRG1, FZD3, FZD8, FZD10, FZD7, SFRP4, FZD1, FZD6, FZD5, FZD9, FZD2, SFRP1, SFRP2, SFRP5, WNT3A, WNT7A, WNT11, WNT1, WNT5B, WNT2, WNT2B, WNT6, WNT5A, WNT16, WNT4, WNT3, WNT7B, WNT10A, ROR1, RYK, ROR2, LRP5, LRP6, KREMEN1, GSK3B, CSNK2B, APC, CSNK1E, CTNNB1, CSNK1A1, CSNK2A1, AXIN1, CSNK2A2, CXXC4, SENP2, DVL3, DVL2, DVL1, LEF1, TCF7L2, CHD8, SOX17, CTBP1, CTBP2, PLAU, CCND3, CCND2, PIK3CA, PIK3CB, PIK3CD, RPS6KB1, RPS6KB2, EIF4B, RPS6, PIK3CG, AKT1, AKT3, AKT2, MAP2K2, MAP2K7, MAP2K3, MAP3K1, MAP3K2, MAP3K3, MAP3K4, MAP3K6, MEF2D, ATF2, CREB1, RPS6KA5, HMGN1, MKNK2, RPS6KA3, RPTOR, CIT, TNNT1, ADAMTS1, MAD2L1, UHRF1, PRSS23, KIF23, PODXL, TRAF2, MDK, SELE, CTHRC1, DSC3, OGT

Small molecules: Ca²⁺, glucose, PIP3, ROS, c-fos, GDP, PIP2, RNS, GTP, Arginine, Tryptophan, Kynurenine, prostaglandin E2

Linked pathways: Unfolded protein response; TCA cycle; Histone modifications; DNA repair; Cell cycle; Angiogenesis; Apoptosis; Wnt signaling; Autophagy; Cell migration; MAPK signaling pathway; 26S Proteasome Degradation; PI3K-Akt signaling pathway; JAK/STAT pathway; Gluconeogenesis
Diagram labels: Autophagy; Mesothelial cell; VDAC; Integrins; Legend; cytochrome c; Endoplasmic reticulum; Gene or protein; Laminins; Frequently mutated tumor suppressor gene; Frequently mutated oncogene; RTKs; Growth Factor; Cell survival; Metabolite; Pathway; LAT1; polycomb repressive complex 2 (PRC2); PI3K; Increased protein synthesis + Cell growth; Prognostic markers; polycomb repressive complex 1 (PRC1); Nucleus; AMPK; JNKs; p38; Microenvironment interactions; a-catenin; WNT pathway; Hippo-Merlin signaling; B1-integrin; Cadherins; MAPK pathway; Inflammation; Chemokines/ Cytokines etc.
Notes on components:
- [TCA cycle]: Also known as Krebs or citric acid cycle
- BAP1: The Cancer Genome Atlas Data Portal entry for BAP1: https://portal.gdc.cancer.gov/genes/ENSG00000163930
- BAP1: Onco KnowledgeBase entry for BAP1: https://www.oncokb.org/gene/BAP1
- BAP1: neXtProt entry for BAP1: https://www.nextprot.org/entry/NX_Q92560/
Literature for components:
- MYC: PMID 27507853
- FN1: PMID 31867277, 9378538
- MDM4: PMID 29371938
- SLC2A1: PMID 31867277
- CDKN2B: PMID 12589646
- ULK2: PMID 31283845
- LATS2: PMID 31283845, 27300434
- BAP1: PMID 31283845, 27282309
- TERT: PMID 23975423, 32317288
- NF2: PMID 27300434
- MMP2: PMID 12771921
- MMP9: PMID 12771921
- MMP14: PMID 19753302
- COL4A3: PMID 31867277, 9378538
- FN1: PMID 31867277
- COL4A3: PMID 31867277
- RPTOR: PMID 27507853
References:
- Eletr ZM et al. (2011) An emerging model for BAP1's role in regulating cell cycle progression. Cell Biochem Biophys. PMID 21484256
- Morani F et al. (2021) Identification of Overexpressed Genes in Malignant Pleural Mesothelioma. Int J Mol Sci. PMID 33800494
- Pirker C et al. (2020) Telomerase Reverse Transcriptase Promoter Mutations Identify a Genomically Defined and Highly Aggressive Human Pleural Mesothelioma Subgroup. Clin Cancer Res. PMID 32317288
- Chu GJ et al. (2019) The Immune Microenvironment in Mesothelioma: Mechanisms of Resistance to Immunotherapy. Front Oncol. PMID 31867277
- Nusse R (2005) Wnt signaling in disease and in development. Cell Res. PMID 15686623
- Klominek J et al. (1997) Differential motile response of human malignant mesothelioma cells to fibronectin, laminin and collagen type IV: the role of beta1 integrins. Int J Cancer. PMID 9378538
- Carbone M et al. (2013) BAP1 and cancer. Nat Rev Cancer. PMID 23550303
- Illei PB et al. (2003) The use of CDKN2A deletion as a diagnostic marker for malignant mesothelioma in body cavity effusions. Cancer. PMID 12589646
- Mossman BT et al. (2013) New insights into understanding the mechanisms, pathogenesis, and management of malignant mesotheliomas. Am J Pathol. PMID 23395095
- Volodko N et al. (2014) RASSF tumor suppressor gene family: biological functions and regulation. FEBS Lett. PMID 24607545
- Whitson BA et al. (2006) Molecular pathways in malignant pleural mesothelioma. Cancer Lett. PMID 16216411
- Marie-Claude Jaurand et al. (2015) Biomolecular Pathways and Malignant Pleural Mesothelioma Malignant Pleural Mesothelioma: Present Status and Future Directions. DOI 10.2174/9781681081946116010017
- Bitra A et al. (2017) Rassf Proteins as Modulators of Mst1 Kinase Activity. Sci Rep. PMID 28327630
- Liu Z et al. (2003) Regulation of matrix metalloprotease activity in malignant mesothelioma cell lines by growth factors. Thorax. PMID 12612292
- Benedetti S et al. (2015) Reactive oxygen species a double-edged sword for mesothelioma. Oncotarget. PMID 26078352
- Dratwa M et al. (2020) TERT-Regulation and Roles in Cancer Formation. Front Immunol. PMID 33329574
- Ghareghomi S et al. (2021) Fundamental insights into the interaction between telomerase/TERT and intracellular signaling pathways. Biochimie. PMID 33232793
- Yap TA et al. (2017) Novel insights into mesothelioma biology and implications for therapy. Nat Rev Cancer. PMID 28740119
- Edwards JG et al. (2003) Matrix metalloproteinases 2 and 9 (gelatinases A and B) expression in malignant mesothelioma and benign pleura. Br J Cancer. PMID 12771921
- Masclef L et al. (2021) Roles and mechanisms of BAP1 deubiquitinase in tumor suppression. Cell Death Differ. PMID 33462414
- Yuan X et al. (2019) Mechanisms underlying the activation of TERT transcription and telomerase activity in human cancer: old actors and new players. Oncogene. PMID 31285550
- Zanconato F et al. (2016) YAP/TAZ at the Roots of Cancer. Cancer Cell. PMID 27300434
- Coleman SJ et al. (2014) The ins and outs of fibroblast growth factor receptor signalling. Clin Sci (Lond). PMID 24780002
- Crispi S et al. (2009) Global gene expression profiling of human pleural mesotheliomas: identification of matrix metalloproteinase 14 (MMP-14) as potential tumour target. PLoS One. PMID 19753302
- Liu XL et al. (2018) The hippo pathway provides novel insights into lung cancer and mesothelioma treatment. J Cancer Res Clin Oncol. PMID 30073421
- Tallet A et al. (2014) Overexpression and promoter mutation of the TERT gene in malignant pleural mesothelioma. Oncogene. PMID 23975423
- Napoli F et al. (2021) Pathological Characterization of Tumor Immune Microenvironment (TIME) in Malignant Pleural Mesothelioma. Cancers (Basel). PMID 34073720
- Hylebos M et al. (2017) Large-scale copy number analysis reveals variations in genes not previously associated with malignant pleural mesothelioma. Oncotarget. PMID 29371938
- Bononi A et al. (2017) BAP1 regulates IP3R3-mediated Ca2+ flux to mitochondria suppressing cell transformation. Nature. PMID 28614305
- Hylebos M et al. (2016) The Genetic Landscape of Malignant Pleural Mesothelioma: Results from Massively Parallel Sequencing. J Thorac Oncol. PMID 27282309
- Sekido Y (2018) Targeting the Hippo Pathway Is a New Potential Therapeutic Modality for Malignant Mesothelioma. Cancers (Basel). PMID 29565815
- Yuan X et al. (2020) TERT promoter mutations and GABP transcription factors in carcinogenesis: More foes than friends. Cancer Lett. PMID 32768523
- Kato S et al. (2016) Genomic Landscape of Malignant Mesotheliomas. Mol Cancer Ther. PMID 27507853
- Urso L et al. (2016) Critical review about MDM2 in cancer: Possible role in malignant mesothelioma and implications for treatment. Crit Rev Oncol Hematol. PMID 26358421
- Cakiroglu E et al. (2020) Genomics and Functional Genomics of Malignant Pleural Mesothelioma. Int J Mol Sci. PMID 32882916
- Obacz J et al. (2021) Biological basis for novel mesothelioma therapies. Br J Cancer. PMID 34226685
- Chapel DB et al. (2019) Molecular pathways and diagnosis in malignant mesothelioma: A review of the 14th International Conference of the International Mesothelioma Interest Group. Lung Cancer. PMID 30642555
- Carbone M et al. (2019) Mesothelioma: Scientific clues for prevention, diagnosis, and therapy. CA Cancer J Clin. PMID 31283845
- Dobrokhotov O et al. (2018) Mechanoregulation and pathology of YAP/TAZ via Hippo and non-Hippo mechanisms. Clin Transl Med. PMID 30101371